EMBL GEMs Sanguibacter marinus DSM 19083: Redox Metabolism
Organism: Sanguibacter marinus DSM 19083
3 reactions and 5 genes.
The model file names no subsystems; reactions are grouped by the subsystem or pathway that their identifiers have in BiGG, VMH, KEGG or MetaCyc, so a group may be only a fragment of its pathway.

1. BMNMSHS
   Mycothiol (reduced) + Bimane -> 2 H+ + Bimane conjugated mycothiol (mtb)  (cytosol)

2. Cys-1D-myo-inositol 2-deoxy-D-glucopyranoside synthase
   ATP + L-Cysteine + 1D-myo-inositol 2-deoxy-D-glucopyranoside -> AMP + 2 H+ + Diphosphate + Cys-1D-myo-inositol 2-deoxy-D-glucopyranoside  (cytosol)
   Genes: WP_093375958.1

3. CYTBD2
   2 H+ [cytosol] + Menaquinol 8 [cytosol] + 0.5 O2 [cytosol] -> H2O [cytosol] + Menaquinone 8 [cytosol] + 2 H+ [extracellular space]
   Genes: WP_093377099.1 and WP_093377101.1 and WP_093377104.1 and WP_093377107.1

Genes: WP_093375958.1, WP_093377099.1, WP_093377101.1, WP_093377104.1, WP_093377107.1